# Ubiquinone and other terpenoid-quinone biosynthesis - Capnocytophaga sputigena
KEGG pathway cspu00130
Organism: Capnocytophaga sputigena (Prokaryotes > Bacteria > Bacteroidota > Capnocytophaga)
Genes are placed on KEGG's reference pathway by orthology. The organism may not use every step.
Only part of this genome's gene assignments is listed here.
Class: Metabolism > Metabolism of cofactors and vitamins

## Menaquinone biosynthesis, chorismate (+ polyprenyl-PP) => menaquinol (module M00116, partly present)
(1) Chorismate <=> Isochorismate (R01717, EC 5.4.4.2). Catalysed by isochorismate synthase: CGC55_03315.
(2) Isochorismate => 2-Succinyl-5-enolpyruvyl-6-hydroxy-3-cyclohexene-1-carboxylate. Isochorismate + 2-Oxoglutarate <=> 2-Succinyl-5-enolpyruvyl-6-hydroxy-3-cyclohexene-1-carboxylate + CO2 (R08165, EC 2.2.1.9). Catalysed by 2-succinyl-5-enolpyruvyl-6-hydroxy-3-cyclohexene-1-carboxylate synthase: CGC55_14040.
(3) 2-Succinyl-5-enolpyruvyl-6-hydroxy-3-cyclohexene-1-carboxylate => (1R,6R)-6-Hydroxy-2-succinylcyclohexa-2,4-diene-1-carboxylate. Reaction R08166.
(4) (1R,6R)-6-Hydroxy-2-succinylcyclohexa-2,4-diene-1-carboxylate => 2-Succinylbenzoate. Reaction R04031.
(5) 2-Succinylbenzoate => 2-Succinylbenzoyl-CoA. ATP + 2-Succinylbenzoate + CoA <=> AMP + Diphosphate + 2-Succinylbenzoyl-CoA (R04030, EC 6.2.1.26). Catalysed by o-succinylbenzoate---CoA ligase: CGC55_13350.
(6) 2-Succinylbenzoyl-CoA <=> 1,4-Dihydroxy-2-naphthoyl-CoA. 2-Succinylbenzoyl-CoA <=> 1,4-Dihydroxy-2-naphthoyl-CoA + H2O (R07263, EC 4.1.3.36). Catalysed by naphthoate synthase: CGC55_07800.
(7) 1,4-Dihydroxy-2-naphthoyl-CoA => 1,4-Dihydroxy-2-naphthoate. 1,4-Dihydroxy-2-naphthoyl-CoA + H2O <=> 1,4-Dihydroxy-2-naphthoate + CoA (R07262, EC 3.1.2.28). Catalysed by 1,4-dihydroxy-2-naphthoyl-CoA hydrolase: CGC55_02430.
(8) 1,4-Dihydroxy-2-naphthoate + all-trans-Polyprenyl diphosphate => Demethylmenaquinol. all-trans-Polyprenyl diphosphate + 1,4-Dihydroxy-2-naphthoate <=> Demethylmenaquinol + Diphosphate + CO2 (R10757, EC 2.5.1.74). Catalysed by 1,4-dihydroxy-2-naphthoate polyprenyltransferase: menA (CGC55_08210).
(9) Demethylmenaquinol => Menaquinol. Demethylmenaquinol + S-Adenosyl-L-methionine <=> Menaquinol + S-Adenosyl-L-homocysteine (R09736, EC 2.1.1.163). Catalysed by demethylmenaquinone methyltransferase / 2-methoxy-6-polyprenyl-1,4-benzoquinol methylase: CGC55_03380.

## Further reactions
* 2-Methoxy-6-all-trans-polyprenyl-1,4-benzoquinol => 5-Methoxy-2-methyl-3-(all-trans-polyprenyl)benzene-1,4-diol. S-Adenosyl-L-methionine + 2-Methoxy-6-all-trans-polyprenyl-1,4-benzoquinol <=> S-Adenosyl-L-homocysteine + 5-Methoxy-2-methyl-3-(all-trans-polyprenyl)benzene-1,4-diol (R09737, EC 2.1.1.201). Catalysed by demethylmenaquinone methyltransferase / 2-methoxy-6-polyprenyl-1,4-benzoquinol methylase: CGC55_03380.
* 2-Polyprenyl-6-methoxy-1,4-benzoquinone + S-Adenosyl-L-methionine <=> 2-Polyprenyl-3-methyl-6-methoxy-1,4-benzoquinone + S-Adenosyl-L-homocysteine (R08774). Catalysed by demethylmenaquinone methyltransferase / 2-methoxy-6-polyprenyl-1,4-benzoquinol methylase: CGC55_03380.
